A KEGG organism pathway
Organism: Exaiptasia diaphana (Aiptasia) (Eukaryotes > Animals > other Eumetazoa > Cnidarians)
Genes are placed on KEGG's reference pathway by orthology. The organism may not use every step.
Only part of this genome's gene assignments is listed here.

[Interactions and regulation (reference wiring, genes placed by orthology)]
- 110239539 [PIK3R1_2_3] activates Phosphatidylinositol-3,4,5-trisphosphate by phosphorylation.
- Phosphatidylinositol-3,4,5-trisphosphate activates 110253154 [PDPK1].
- 110253154 [PDPK1] activates 110244155 [AKT] by phosphorylation.
- 110244155 [AKT] inhibits the complex of 110239965 [TSC2] + 110245765 [TSC1] by phosphorylation.
- The complex of 110239965 [TSC2] + 110245765 [TSC1] inhibits 110254731 [RHEB].
- 110254731 [RHEB] activates the complex of 110238896 [RAPTOR] + 110253347 [DEPTOR] + 110251691 [MTOR] + 110237653 [MLST8].
- The complex of 110238896 [RAPTOR] + 110253347 [DEPTOR] + 110251691 [MTOR] + 110237653 [MLST8] activates 110250765 [IGBP1] and 110232607 [RPS6KB].
- The complex of 110238896 [RAPTOR] + 110253347 [DEPTOR] + 110251691 [MTOR] + 110237653 [MLST8] inhibits 110246352 [ULK2] and 110249828 [ATG13] by phosphorylation.
- 110250765 [IGBP1] activates 110243259 [PPP2C].
- 110243259 [PPP2C] inhibits 110246352 [ULK2] by dephosphorylation.
- 110246352 [ULK2] activates 110235023 [RB1CC1], 110249828 [ATG13], 110238035 [BECN], 110239635 [AMBRA1] and 110238944 [SMCR8] by phosphorylation.
- 110246352 [ULK2] activates 110233936 [ATG14L].
- 110246352 [ULK2] binds 110241124 [ATG101].
- 110249828 [ATG13] activates 110254679 [ATG9], 110233936 [ATG14L] and 110247575 [VMP1].
- 110249828 [ATG13] binds 110235023 [RB1CC1] and 110241124 [ATG101].
- 110235023 [RB1CC1] activates 110235360 [ATG16L1].
- 110247575 [VMP1] activates 110238035 [BECN].
- 110238035 [BECN] activates 110251454 [NRBF2] and 110252062 [PIK3C3]/110252107 [PIK3C3].
- 110251454 [NRBF2] activates 110252062 [PIK3C3]/110252107 [PIK3C3].
- 110252062 [PIK3C3]/110252107 [PIK3C3] activates 1-Phosphatidyl-D-myo-inositol by phosphorylation.
- 110233936 [ATG14L] activates 110251454 [NRBF2].
- 110233936 [ATG14L] binds 110238035 [BECN].
- 110239635 [AMBRA1] activates 110238035 [BECN] by phosphorylation.
- 110239635 [AMBRA1] activates 110238205 [TRAF6]/110251240 [TRAF6]/110254378 [TRAF6].
- 110238205 [TRAF6]/110251240 [TRAF6]/110254378 [TRAF6] activates 110246352 [ULK2] by ubiquitination.
- 110254143 [PTEN] inhibits Phosphatidylinositol-3,4,5-trisphosphate by dephosphorylation.
- 110237381 [KRAS]/110246963 [RRAS2] indirectly activates 110253154 [PDPK1].
- 110245894 [MAP2K2]/110250375 [MAP2K2] activates 110247086 [ERK] by phosphorylation.
- 110247086 [ERK] activates the complex of 110239965 [TSC2] + 110245765 [TSC1] by phosphorylation.
- 110253347 [DEPTOR] inhibits 110251691 [MTOR].
- The complex of 110231167 [C9ORF72] + 110253409 [WDR41] + 110238944 [SMCR8] activates 110239387 [RAB39B].
- 110239387 [RAB39B] binds GDP.
- 110239387 [RAB39B] binds GTP.
- 110239387 [RAB39B] activates 110248218 [SQSTM1].
- 110233959 [RAB1A] activates 110231167 [C9ORF72].
- 110231167 [C9ORF72] binds 110246352 [ULK2], 110249828 [ATG13] and 110235023 [RB1CC1].
- 110231647 [BNIP3] inhibits 110254731 [RHEB] and the complex of 110231689 [BCL2] + 110243044 [BCL2L1].
- The complex of 110231689 [BCL2] + 110243044 [BCL2L1] inhibits 110238035 [BECN].
- 110234173 [RRAGA_B] activates the complex of 110238896 [RAPTOR] + 110253347 [DEPTOR] + 110251691 [MTOR] + 110237653 [MLST8].
- 110237653 [MLST8] binds 110251691 [MTOR].
- 110239653 [STK11] activates 110241483 [PRKAA] by phosphorylation.
- 110241483 [PRKAA] activates the complex of 110239965 [TSC2] + 110245765 [TSC1] by phosphorylation.
- 110241483 [PRKAA] inhibits 110238896 [RAPTOR] by phosphorylation.
- 110238896 [RAPTOR] binds 110251691 [MTOR].
- 110254062 [CAMKK2] activates 110241483 [PRKAA] by phosphorylation.
- 110249937 [MAP3K7] activates 110241483 [PRKAA] by phosphorylation.
- 110236331 [PKA] inhibits 110241483 [PRKAA], 110246352 [ULK2], 110249828 [ATG13] and 110231275 [MAP1LC]/110236378 [MAP1LC] by phosphorylation.
- 110234832 [ITPR1] inhibits 110238035 [BECN].
- 110253030 [TP53INP2] activates 110247575 [VMP1] and 110231275 [MAP1LC]/110236378 [MAP1LC].
- 110235699 [STX17] activates 110233936 [ATG14L].
- 110240617 [SUPT20H] activates 110254679 [ATG9].
- 110237948 [UVRAG] indirectly inhibits 110233936 [ATG14L].
- 110237948 [UVRAG] activates 110251174 [RUBCN] and 110238035 [BECN].
- 110251174 [RUBCN] indirectly inhibits 110252062 [PIK3C3]/110252107 [PIK3C3].
- 110233605 [ERN1] group (110233605 [ERN1], 110251571 [ERN1], 110251572 [ERN1], 110253799 [ERN1]) indirectly activates 110249370 [JNK].
- 110249370 [JNK] inhibits the complex of 110231689 [BCL2] + 110243044 [BCL2L1] by phosphorylation.
- 110241067 [EIF2AK4] activates 110232944 [EIF2S1] by phosphorylation.
- 110253569 [DAPK] activates 110238035 [BECN] by phosphorylation.
- 110237217 [PIK3R4] activates 110252062 [PIK3C3]/110252107 [PIK3C3].
- 110232923 [MTMR3_4] inhibits 1-Phosphatidyl-1D-myo-inositol 3-phosphate by dephosphorylation.
- 1-Phosphatidyl-1D-myo-inositol 3-phosphate activates 110238655 [WDR45].
- 110238655 [WDR45] activates 110235360 [ATG16L1].
- 110239476 [MTMR14] inhibits 1-Phosphatidyl-1D-myo-inositol 3-phosphate by dephosphorylation.
- 110242516 [ATG7] activates 110237651 [ATG12] and 110231275 [MAP1LC]/110236378 [MAP1LC].
- 110237651 [ATG12] binds 110250268 [ATG5].
- 110232592 [ATG10L] activates 110237651 [ATG12].
- 110235360 [ATG16L1] binds the complex of 110250268 [ATG5] + 110237651 [ATG12].
- 110249527 [RAB33B] activates 110235360 [ATG16L1].
- The complex of 110237651 [ATG12] + 110250268 [ATG5] + 110235360 [ATG16L1] activates 110242089 [ATG3].
- The complex of 110237651 [ATG12] + 110250268 [ATG5] + 110235360 [ATG16L1] indirectly activates 110231275 [MAP1LC]/110236378 [MAP1LC].
- 110242089 [ATG3] activates 110231275 [MAP1LC]/110236378 [MAP1LC].
- 110235358 [ATG4]/110237334 [ATG4] activates 110231275 [MAP1LC]/110236378 [MAP1LC].
- Phosphatidylethanolamine binds 110231275 [MAP1LC]/110236378 [MAP1LC].
- 110231275 [MAP1LC]/110236378 [MAP1LC] binds 110248218 [SQSTM1] group (110248218 [SQSTM1], 110232241 [NBR1], 110250810 [TAX1BP1], 110233124 [WDFY3]).
- 110248218 [SQSTM1] group binds 110242074 [RP-L40e]/110252685 [RP-S27Ae]/110248391 [UBB_C].
- 110235699 [STX17] binds 110234924 [SNAP29].
- 110250928 [YKT6] binds 110234924 [SNAP29].
- 110231275 [MAP1LC]/110236378 [MAP1LC] binds 110238321 [EPG5], 110254308 [PLEKHM1], 110231345 [VPS11] group (110231345 [VPS11], 110254695 [VPS16], 110248458 [VPS18], 110250884 [VPS33A], 110239305 [VPS39], 110246341 [VPS41]), 110238867 [BIRC6] and 110232391 [GORASP].
- 110238321 [EPG5] binds 110245218 [RAB7A].
- 110231345 [VPS11] group binds 110245218 [RAB7A].
- 110254308 [PLEKHM1] binds 110245218 [RAB7A].

[Genes]
- 110252062: LOW QUALITY PROTEIN: phosphatidylinositol 3-kinase catalytic subunit type 3-like [K00914; EC 2.7.1.137]
- 110252107: phosphatidylinositol 4,5-bisphosphate 3-kinase catalytic subunit beta isoform [K00914; EC 2.7.1.137]
- 110254143: phosphatidylinositol 3,4,5-trisphosphate 3-phosphatase and dual-specificity protein phosphatase PTEN [K01110; EC 3.1.3.16, 3.1.3.48, 3.1.3.67]
- 110234324: cathepsin B [K01363; EC 3.4.22.1]
- 110252826: cathepsin B [K01363; EC 3.4.22.1]
- 110242831: cathepsin L1 [K01365; EC 3.4.22.15]
- 110242988: cathepsin L1 [K01365; EC 3.4.22.15]
- 110242992: cathepsin L1 [K01365; EC 3.4.22.15]
- 110238202: lysosomal aspartic protease [K01379; EC 3.4.23.5]
- 110231689: apoptosis regulator Bcl-2 [K02161]
- 110239539: phosphoinositide-3-kinase regulatory subunit alpha/beta/delta [K02649]
- 110242074: ubiquitin-large subunit ribosomal protein L40e [K02927]
- 110252685: ubiquitin-small subunit ribosomal protein S27Ae [K02977]
- 110238205: TNF receptor-associated factor 6 [K03175; EC 2.3.2.27]
- 110251240: TNF receptor-associated factor 6 isoform X2 [K03175; EC 2.3.2.27]
- 110254378: TNF receptor-associated factor 6 [K03175; EC 2.3.2.27]
- 110232944: translation initiation factor 2 subunit 1 [K03237]
- 110236331: cAMP-dependent protein kinase catalytic subunit 1 isoform X1 [K04345; EC 2.7.11.11]
- 110245894: dual specificity mitogen-activated protein kinase kinase 2 [K04369; EC 2.7.12.2]
- 110250375: dual specificity mitogen-activated protein kinase kinase 2-like [K04369; EC 2.7.12.2]
- 110247086: mitogen-activated protein kinase 1 [K04371; EC 2.7.11.24]
- 110243259: serine/threonine-protein phosphatase 2A catalytic subunit beta isoform [K04382; EC 3.1.3.16]
- 110249937: mitogen-activated protein kinase kinase kinase 7 [K04427; EC 2.7.11.25]
- 110249370: stress-activated protein kinase JNK isoform X1 [K04440; EC 2.7.11.24]
- 110244155: RAC-gamma serine/threonine-protein kinase [K04456; EC 2.7.11.1]
- 110243044: Bcl-2-like 1 (apoptosis regulator Bcl-X) [K04570]
- 110232607: ribosomal protein S6 kinase beta-1 [K04688; EC 2.7.11.1]
- 110234832: inositol 1,4,5-triphosphate receptor type 1 [K04958]
- 110253154: 3-phosphoinositide-dependent protein kinase 1 [K06276; EC 2.7.11.1]
- 110241483: 5'-AMP-activated protein kinase catalytic subunit alpha-2 [K07198; EC 2.7.11.31]
- 110251691: serine/threonine-protein kinase mTOR [K07203; EC 2.7.11.1]
- 110238896: regulatory associated protein of mTOR [K07204]
- 110245765: tuberous sclerosis 1 [K07206]
- 110239965: tuberous sclerosis 2 [K07207]
- 110254731: Ras homolog enriched in brain [K07208]
- 110239653: serine/threonine-protein kinase STK11 [K07298; EC 2.7.11.1]
- 110254062: calcium/calmodulin-dependent protein kinase kinase 1 isoform X1 [K07359; EC 2.7.11.17]
- 110237381: GTPase KRas [K07827]
- 110246963: Ras-related protein R-Ras2 [K07830]
- 110233959: Ras-related protein Rab-1A [K07874]
- 110245218: Ras-related protein Rab-7A [K07897; EC 3.6.5.2]
- 110249527: Ras-related protein Rab-33B [K07920]
- 110239387: Ras-related protein Rab-39B [K07925]
- 110237653: target of rapamycin complex subunit LST8 [K08266]
- 110246352: serine/threonine-protein kinase unc-51 isoform X1 [K08269; EC 2.7.11.1]
- 110249828: autophagy-related protein 13 [K08331]
- 110237217: phosphoinositide 3-kinase regulatory subunit 4 isoform X2 [K08333; EC 2.7.11.1]
- 110238035: beclin [K08334]
- 110237651: ubiquitin-like protein ATG12 [K08336]
- 110242516: ubiquitin-like modifier-activating enzyme ATG7 [K08337]
- 110250268: autophagy-related protein 5 [K08339]
- 110235358: cysteine protease ATG4B [K08342; EC 3.4.22.-]
- 110237334: cysteine protease ATG4D [K08342; EC 3.4.22.-]
- 110242089: ubiquitin-like-conjugating enzyme ATG3 [K08343]
- 110235699: syntaxin 17 [K08491]
- 110234924: synaptosomal-associated protein 29 [K08509]
- 110250928: synaptobrevin homolog YKT6 [K08516]
- 110248391: ubiquitin B/C [K08770]
- 110253569: citron Rho-interacting kinase isoform X1 [K08803; EC 2.7.11.1]
- 110233605: uncharacterized protein LOC110233605 isoform X1 [K08852; EC 2.7.11.1, 3.1.26.-]
- 110251571: uncharacterized protein LOC110251571 isoform X1 [K08852; EC 2.7.11.1, 3.1.26.-]
- 110251572: probable myosin light chain kinase DDB_G0292624 [K08852; EC 2.7.11.1, 3.1.26.-]
- 110253799: serine/threonine-protein kinase/endoribonuclease IRE1 isoform X1 [K08852; EC 2.7.11.1, 3.1.26.-]
- 110231275: microtubule-associated proteins 1A\/1B light chain 3C [K10435]
- 110236378: LOW QUALITY PROTEIN: microtubule-associated proteins 1A\/1B light chain 3A-like [K10435]
- 110238867: baculoviral IAP repeat-containing protein 6 [K10586; EC 2.3.2.23]
- 110248218: sequestosome 1 [K14381]
- 110231647: BCL2/adenovirus E1B 19 kDa protein-interacting protein 3 [K15464]
- 110234173: Ras-related GTP-binding protein A/B [K16185]
- 110241067: eIF-2-alpha kinase GCN2 [K16196; EC 2.7.11.1]
- 110235023: RB1-inducible coiled-coil protein 1 [K17589]
- 110250765: immunoglobulin-binding protein 1 [K17606]
- 110232592: ubiquitin-like-conjugating enzyme ATG10 [K17888]
- 110233936: beclin 1-associated autophagy-related key regulator [K17889]
- 110235360: autophagy-related protein 16-1 [K17890]
- 110254679: autophagy-related protein 9 [K17907]
- 110239635: activating molecule in BECN1-regulated autophagy protein 1 [K17985]
- 110232241: next to BRCA1 gene 1 protein [K17987]
- 110232923: myotubularin-related protein 3 [K18082; EC 3.1.3.48, 3.1.3.64, 3.1.3.95]
- 110239476: myotubularin-related protein 14 [K18086; EC 3.1.3.64, 3.1.3.95]
- 110251174: run domain Beclin-1 interacting and cysteine-rich containing protein [K19330]
- 110241124: autophagy-related protein 101 [K19730]
- 110231345: vacuolar protein sorting-associated protein 11 [K20179]
- 110254695: vacuolar protein sorting-associated protein 16 [K20180]
- 110248458: vacuolar protein sorting-associated protein 18 [K20181]
- 110250884: vacuolar protein sorting-associated protein 33A [K20182]
- 110239305: Vam6/Vps39-like protein vacuolar protein sorting-associated protein 39 [K20183]
- 110246341: vacuolar protein sorting-associated protein 41 homolog [K20184]
- 110253347: DEP domain-containing mTOR-interacting protein [K20402]
- 110240617: transcription factor SPT20 homolog [K21245]
- 110251454: nuclear receptor-binding factor 2 [K21246]
- 110253030: tumor protein p53-inducible nuclear protein 2 [K21247]
- 110247575: vacuole membrane protein 1 [K21248]
- 110237948: UV radiation resistance-associated gene protein [K21249]
- 110250810: Tax1-binding protein 1 [K21347]
- 110233124: WD repeat and FYVE domain-containing protein 3 [K22262]
- 110238655: WD repeat domain phosphoinositide-interacting protein 3 [K22991]
- 110254308: pleckstrin homology domain-containing family M member 1 [K23282]
- 110231167: guanine nucleotide exchange protein C9orf72 [K23609]
- 110253409: WD repeat-containing protein 41 [K23610]
- 110238944: guanine nucleotide exchange protein SMCR8 [K23611]
- 110238321: ectopic P granules protein 5 [K23883]
- 110232391: Golgi reassembly-stacking protein [K26797]

The pathway described above: Autophagy - animal - Exaiptasia diaphana (Aiptasia)
KEGG pathway epa04140
Class: Cellular Processes > Transport and catabolism
